A KEGG organism pathway
Organism: Prunus avium (sweet cherry) (Eukaryotes > Plants > Eudicots > Rose family)
Projected from a reference pathway through KEGG orthologs, so not all of it need apply to this organism.

Reaction sequence 1:
(1) Uracil <=> 5,6-Dihydrouracil. 5,6-Dihydrouracil + NADP+ <=> Uracil + NADPH + H+ (R00978, EC 1.3.1.2). Catalysed by dihydropyrimidine dehydrogenase (NADP+): PYD1 (110746662).
(2) 5,6-Dihydrouracil <=> 3-Ureidopropionate. 5,6-Dihydrouracil + H2O <=> 3-Ureidopropionate (R02269, EC 3.5.2.2). Catalysed by dihydropyrimidinase: 110768207, 110768212.
(3) 3-Ureidopropionate <=> beta-Alanine. 3-Ureidopropionate + H2O <=> beta-Alanine + CO2 + Ammonia (R00905, EC 3.5.1.6). Catalysed by beta-ureidopropionase: BETA-UP (110774616).
(4) New starting compound: Thymine => (R)-5,6-Dihydrothymine. (R)-5,6-Dihydrothymine + NADP+ <=> Thymine + NADPH + H+ (R01415, EC 1.3.1.2). Catalysed by dihydropyrimidine dehydrogenase (NADP+): PYD1.
(5) (R)-5,6-Dihydrothymine => (R)-3-Ureidoisobutyrate. (R)-5,6-Dihydrothymine + H2O <=> (R)-3-Ureidoisobutyrate (R03055, EC 3.5.2.2). Catalysed by dihydropyrimidinase: 110768207, 110768212.
(6) (R)-3-Ureidoisobutyrate => (R)-3-Amino-2-methylpropanoate. (R)-3-Ureidoisobutyrate + H2O <=> (R)-3-Amino-2-methylpropanoate + CO2 + Ammonia (R04666, EC 3.5.1.6). Catalysed by beta-ureidopropionase: BETA-UP.

Reaction sequence 2:
(1) Propanoyl-CoA <=> Propenoyl-CoA. Propanoyl-CoA + Oxygen <=> Propenoyl-CoA + Hydrogen peroxide (R12356, EC 1.3.3.6). Catalysed by acyl-CoA oxidase: ACX2 (110746359), ACX1 (110766326), 110769142, ACX4 (110770478), 110771494.
(2) Propenoyl-CoA <=> 3-Hydroxypropionyl-CoA. 3-Hydroxypropionyl-CoA <=> Propenoyl-CoA + H2O (R03045, EC 4.2.1.17). Catalysed by enoyl-CoA hydratase: ECHIA (110752459).
(3) 3-Hydroxypropionyl-CoA <=> 3-Hydroxypropanoate. 3-Hydroxypropanoate + CoA <=> 3-Hydroxypropionyl-CoA + H2O (R03158, EC 3.1.2.4). Catalysed by 3-hydroxyisobutyryl-CoA hydrolase: 110749012, 110751054, 110756067, 110762660, 110765546, 110765547, 110765548, 110765937, 110765942.
(4) 3-Hydroxypropanoate <=> 3-Oxopropanoate. 3-Hydroxypropanoate + NAD+ <=> 3-Oxopropanoate + NADH + H+ (R01608, EC 1.1.1.59). Catalysed by 3-hydroxyisobutyrate/3-hydroxypropionate dehydrogenase: 110758641.
(5) 3-Oxopropanoate => Acetyl-CoA. 3-Oxopropanoate + CoA + NAD+ <=> Acetyl-CoA + CO2 + NADH + H+ (R00705, EC 1.2.1.18, 1.2.1.27). Catalysed by malonate-semialdehyde dehydrogenase (acetylating) / methylmalonate-semialdehyde dehydrogenase: 110745468, ALDH6B2 (110759115), 110771600, 110772153. Alternatively: 3-Oxopropanoate + CoA + NADP+ <=> Acetyl-CoA + CO2 + NADPH + H+ (R00706, EC 1.2.1.18). Catalysed by malonate-semialdehyde dehydrogenase (acetylating) / methylmalonate-semialdehyde dehydrogenase: 110745468, ALDH6B2, 110771600, 110772153.

Further reactions:
beta-Alanine => Pantothenate. ATP + (R)-Pantoate + beta-Alanine <=> AMP + Diphosphate + Pantothenate (R02473, EC 6.3.2.1). Catalysed by pantoate--beta-alanine ligase: PANC (110770666).
L-Aspartate => beta-Alanine. L-Aspartate <=> beta-Alanine + CO2 (R00489, EC 4.1.1.15). Catalysed by glutamate decarboxylase: 110746783, 110762750, 110765083, 110765085.
Malonyl-CoA => Acetyl-CoA. Malonyl-CoA <=> Acetyl-CoA + CO2 (R00233, EC 4.1.1.9). Catalysed by malonyl-CoA decarboxylase: 110761498.
Spermine => Spermidine + 3-Aminopropanal. Spermine + Oxygen + H2O <=> Spermidine + 3-Aminopropanal + Hydrogen peroxide (R09076, EC 1.5.3.16, 1.5.3.17). Catalysed by spermine oxidase: PAO5 (110751151); polyamine oxidase: PAO1 (110744597); polyamine oxidase: PAO4 (110765111), PAO2 (110765925).
3-Aminopropanal => beta-Alanine. 3-Aminopropanal + NAD+ + H2O <=> beta-Alanine + NADH + H+ (R00904, EC 1.2.1.3). Catalysed by aldehyde dehydrogenase (NAD+): 110750545, 110753220, ALDH3F1 (110757662), ALDH2B4 (110766897), ALDH3I1 (110770067), ALDH22A1 (110771130); aldehyde dehydrogenase family 7 member A1: ALDH7B4 (110749149).
Spermidine => 1,3-Diaminopropane + 4-Aminobutyraldehyde. Spermidine + Oxygen + H2O <=> 1,3-Diaminopropane + 4-Aminobutyraldehyde + Hydrogen peroxide (R01914, EC 1.5.3.14). Catalysed by polyamine oxidase: PAO1.
4-Aminobutyraldehyde => 4-Aminobutanoate. 4-Aminobutyraldehyde + NAD+ + H2O <=> 4-Aminobutanoate + NADH + H+ (R02549, EC 1.2.1.3). Catalysed by aldehyde dehydrogenase (NAD+): 110750545, 110753220, ALDH3F1, ALDH2B4, ALDH3I1, ALDH22A1; aldehyde dehydrogenase family 7 member A1: ALDH7B4.
1,3-Diaminopropane => 3-Aminopropanal. 1,3-Diaminopropane + Oxygen + H2O <=> 3-Aminopropanal + Ammonia + Hydrogen peroxide (R03139, EC 1.4.3.21). Catalysed by primary-amine oxidase: 110745884, 110753666, 110755050, 110755051, AO1 (110755052), 110755818.
Spermidine => 3-Aminopropanal. Spermidine + Oxygen + H2O <=> Putrescine + 3-Aminopropanal + Hydrogen peroxide (R09077, EC 1.5.3.17). Catalysed by polyamine oxidase: PAO4, PAO2.

Compounds on the reference map, across all species:
Acetyl-CoA; L-Aspartate; Malonyl-CoA; beta-Alanine; Propanoyl-CoA; Uracil; L-Histidine; 3-Oxopropanoate; Spermidine; 4-Aminobutanoate; Malonate; Carnosine; 5,6-Dihydrouracil; 4-Aminobutyraldehyde; Spermine; Propynoate; Pantothenate; Propenoyl-CoA; 1,3-Diaminopropane; 3-Hydroxypropanoate; N-Acetyl-beta-alanine; beta-Alanyl-N(pi)-methyl-L-histidine; beta-Alanyl-CoA; 3-Ureidopropionate; D-4'-Phosphopantothenate; Quinolinate; beta-Alanyl-L-arginine; beta-Alanyl-L-lysine; 3-Aminopropanal; 3-Hydroxypropionyl-CoA; beta-Nitropropanoate; 3-Aminopropiononitrile

This pathway is beta-Alanine metabolism - Prunus avium (sweet cherry).
KEGG pathway pavi00410
Class: Metabolism > Metabolism of other amino acids

Modules complete in this genome:
Pyrimidine degradation, uracil => beta-alanine, thymine => 3-aminoisobutanoate (M00046)

Related pathways:
Fatty acid biosynthesis; Pyrimidine metabolism; Alanine, aspartate and glutamate metabolism; Arginine and proline metabolism; Cyanoamino acid metabolism; Propanoate metabolism; Pantothenate and CoA biosynthesis
